Pathway: Riboflavin metabolism - Dichelobacter nodosus
KEGG pathway dno00740
Organism: Dichelobacter nodosus (Prokaryotes > Bacteria > other Gammaproteobacteria > Dichelobacter)
Genes are placed on KEGG's reference pathway by orthology. The organism may not use every step.
Class: Metabolism > Metabolism of cofactors and vitamins

Riboflavin biosynthesis, plants and bacteria, GTP => riboflavin/FMN/FAD (module M00125, partly present)
1. GTP => 2,5-Diamino-6-(5-phospho-D-ribosylamino)pyrimidin-4(3H)-one. GTP + 4 H2O <=> Formate + 2,5-Diamino-6-(5-phospho-D-ribosylamino)pyrimidin-4(3H)-one + 2 Orthophosphate (R00425, EC 3.5.4.25). Catalysed by 3,4-dihydroxy 2-butanone 4-phosphate synthase / GTP cyclohydrolase II: ribB (DNO_0472).
2. 2,5-Diamino-6-(5-phospho-D-ribosylamino)pyrimidin-4(3H)-one => 5-Amino-6-(5'-phosphoribosylamino)uracil. 2,5-Diamino-6-(5-phospho-D-ribosylamino)pyrimidin-4(3H)-one + H2O <=> 5-Amino-6-(5'-phosphoribosylamino)uracil + Ammonia (R03459, EC 3.5.4.26). Catalysed by diaminohydroxyphosphoribosylaminopyrimidine deaminase / 5-amino-6-(5-phosphoribosylamino)uracil reductase: ribD (DNO_0474).
3. 5-Amino-6-(5'-phosphoribosylamino)uracil => 5-Amino-6-(5'-phospho-D-ribitylamino)uracil. 5-Amino-6-(5'-phospho-D-ribitylamino)uracil + NADP+ <=> 5-Amino-6-(5'-phosphoribosylamino)uracil + NADPH + H+ (R03458, EC 1.1.1.193). Catalysed by diaminohydroxyphosphoribosylaminopyrimidine deaminase / 5-amino-6-(5-phosphoribosylamino)uracil reductase: ribD.
4. 5-Amino-6-(5'-phospho-D-ribitylamino)uracil => 5-Amino-6-(1-D-ribitylamino)uracil. Reaction R07280. No gene is listed for this step.
5. New starting compound: D-Ribulose 5-phosphate => L-3,4-Dihydroxybutan-2-one 4-phosphate. D-Ribulose 5-phosphate <=> L-3,4-Dihydroxybutan-2-one 4-phosphate + Formate (R07281, EC 4.1.99.12). Catalysed by 3,4-dihydroxy 2-butanone 4-phosphate synthase / GTP cyclohydrolase II: ribB.
6. 5-Amino-6-(1-D-ribitylamino)uracil + L-3,4-Dihydroxybutan-2-one 4-phosphate => 6,7-Dimethyl-8-(D-ribityl)lumazine. 5-Amino-6-(1-D-ribitylamino)uracil + L-3,4-Dihydroxybutan-2-one 4-phosphate <=> 6,7-Dimethyl-8-(D-ribityl)lumazine + 2 H2O + Orthophosphate (R04457, EC 2.5.1.78). Catalysed by 6,7-dimethyl-8-ribityllumazine synthase: ribH (DNO_0471).
7. 6,7-Dimethyl-8-(D-ribityl)lumazine => Riboflavin. 2 6,7-Dimethyl-8-(D-ribityl)lumazine <=> Riboflavin + 5-Amino-6-(1-D-ribitylamino)uracil (R00066, EC 2.5.1.9). Catalysed by riboflavin synthase: ribE (DNO_0473).
8. Riboflavin => FMN. ATP + Riboflavin <=> ADP + FMN (R00549, EC 2.7.1.26). Catalysed by riboflavin kinase / FMN adenylyltransferase: ribF (DNO_0082).
9. FMN => FAD. ATP + FMN <=> Diphosphate + FAD (R00161, EC 2.7.7.2). Catalysed by riboflavin kinase / FMN adenylyltransferase: ribF.

Further reactions
- Dimethylallyl diphosphate => Dimethylallyl phosphate. Dimethylallyl diphosphate + H2O <=> Dimethylallyl phosphate + Orthophosphate (R12896, EC 3.6.1.-). Catalysed by ADP-ribose diphosphatase: DNO_0957.
- Prenol => Dimethylallyl phosphate. Prenol + ATP <=> Dimethylallyl phosphate + ADP (R12897, EC 2.7.1.-). Catalysed by hydroxyethylthiazole kinase: DNO_0932.

Compounds on the reference map, across all species
FAD; GTP; FMN; D-Ribulose 5-phosphate; Dimethylallyl diphosphate; Riboflavin; Ribitol; Reduced riboflavin; 5-Amino-6-(5'-phosphoribosylamino)uracil; 2,5-Diamino-6-(5-phospho-D-ribosylamino)pyrimidin-4(3H)-one; FADH2; Prenol; Lumichrome; Reduced FMN; Dimethylbenzimidazole; 6,7-Dimethyl-8-(D-ribityl)lumazine; 5-Amino-6-(5'-phospho-D-ribitylamino)uracil; 5-Amino-6-(1-D-ribitylamino)uracil; 7-Hydroxy-6-methyl-8-ribityllumazine; L-3,4-Dihydroxybutan-2-one 4-phosphate; 2-Amino-5-formylamino-6-(5-phospho-D-ribosylamino)pyrimidin-4(3H)-one; 2,5-Diamino-6-(5-phospho-D-ribitylamino)pyrimidin-4(3H)-one; Dimethylallyl phosphate; Prenylated FMNH2

Related pathways
- Pentose phosphate pathway; Pentose and glucuronate interconversions; Purine metabolism; Porphyrin metabolism; Terpenoid backbone biosynthesis
